A KEGG organism pathway
Organism: Thermostichus vulcanus (Prokaryotes > Bacteria > Cyanobacteriota > Thermostichus)
The steps and any description are KEGG's general ones. This genome's genes are matched to them by orthology.

Reaction sequence 1 (genes listed for only part of it)
(1) Chorismate <=> Isochorismate (R01717, EC 5.4.4.2). Catalysed by menaquinone-specific isochorismate synthase: NIES2134_113510.
(2) Isochorismate => 2-Succinyl-5-enolpyruvyl-6-hydroxy-3-cyclohexene-1-carboxylate. Isochorismate + 2-Oxoglutarate <=> 2-Succinyl-5-enolpyruvyl-6-hydroxy-3-cyclohexene-1-carboxylate + CO2 (R08165, EC 2.2.1.9). Catalysed by 2-succinyl-5-enolpyruvyl-6-hydroxy-3-cyclohexene-1-carboxylate synthase: menD (NIES2134_124030).
(3) 2-Succinyl-5-enolpyruvyl-6-hydroxy-3-cyclohexene-1-carboxylate => (1R,6R)-6-Hydroxy-2-succinylcyclohexa-2,4-diene-1-carboxylate. Reaction R08166. No gene is listed for this step.
(4) (1R,6R)-6-Hydroxy-2-succinylcyclohexa-2,4-diene-1-carboxylate => 2-Succinylbenzoate. 2-Succinylbenzoate + H2O <=> (1R,6R)-6-Hydroxy-2-succinylcyclohexa-2,4-diene-1-carboxylate (R04031, EC 4.2.1.113). Catalysed by o-succinylbenzoate synthase: NIES2134_113100.
(5) 2-Succinylbenzoate => 2-Succinylbenzoyl-CoA. ATP + 2-Succinylbenzoate + CoA <=> AMP + Diphosphate + 2-Succinylbenzoyl-CoA (R04030, EC 6.2.1.26). Catalysed by o-succinylbenzoate---CoA ligase: menE (NIES2134_113590).
(6) 2-Succinylbenzoyl-CoA <=> 1,4-Dihydroxy-2-naphthoyl-CoA. 2-Succinylbenzoyl-CoA <=> 1,4-Dihydroxy-2-naphthoyl-CoA + H2O (R07263, EC 4.1.3.36). Catalysed by naphthoate synthase: menB (NIES2134_125200).
(7) 1,4-Dihydroxy-2-naphthoyl-CoA => 1,4-Dihydroxy-2-naphthoate. 1,4-Dihydroxy-2-naphthoyl-CoA + H2O <=> 1,4-Dihydroxy-2-naphthoate + CoA (R07262, EC 3.1.2.28). Catalysed by 1,4-dihydroxy-2-naphthoyl-CoA hydrolase: ycf83 (NIES2134_103020).
(8) 1,4-Dihydroxy-2-naphthoate => 2-Carboxy-1,4-naphthoquinone. Reaction R12254. No gene is listed for this step.
(9) 2-Carboxy-1,4-naphthoquinone + Phytyl diphosphate => 2-Phytyl-1,4-naphthoquinone. Phytyl diphosphate + 2-Carboxy-1,4-naphthoquinone <=> 2-Phytyl-1,4-naphthoquinone + Diphosphate + CO2 (R12255, EC 2.5.1.130). Catalysed by 2-carboxy-1,4-naphthoquinone phytyltransferase: menA (NIES2134_121190).
(10) 2-Phytyl-1,4-naphthoquinone => Demethylphylloquinol. 2-Phytyl-1,4-naphthoquinone + NADPH + H+ <=> Demethylphylloquinol + NADP+ (R11061, EC 1.6.5.12). Catalysed by demethylphylloquinone reductase: ndbB (NIES2134_101430).
(11) Demethylphylloquinol => Phylloquinol. Demethylphylloquinol + S-Adenosyl-L-methionine <=> Phylloquinol + S-Adenosyl-L-homocysteine (R04994, EC 2.1.1.329). Catalysed by demethylphylloquinol methyltransferase: NIES2134_103300.

Further reactions
  2-Methyl-6-phytylquinol => 2,3-Dimethyl-5-phytylquinol. 2-Methyl-6-phytylquinol + S-Adenosyl-L-methionine <=> 2,3-Dimethyl-5-phytylquinol + S-Adenosyl-L-homocysteine (R07501, EC 2.1.1.295). Catalysed by MPBQ/MSBQ methyltransferase: NIES2134_116440.
  6-Geranylgeranyl-2-methylbenzene-1,4-diol => 6-Geranylgeranyl-2,3-dimethylbenzene-1,4-diol. S-Adenosyl-L-methionine + 6-Geranylgeranyl-2-methylbenzene-1,4-diol <=> S-Adenosyl-L-homocysteine + 6-Geranylgeranyl-2,3-dimethylbenzene-1,4-diol (R10710, EC 2.1.1.295). Catalysed by MPBQ/MSBQ methyltransferase: NIES2134_116440.
  4-Hydroxybenzoate + all-trans-Polyprenyl diphosphate => 4-Hydroxy-3-polyprenylbenzoate. all-trans-Polyprenyl diphosphate + 4-Hydroxybenzoate <=> 4-Hydroxy-3-polyprenylbenzoate + Diphosphate (R05000, EC 2.5.1.39). Catalysed by 4-hydroxybenzoate polyprenyltransferase: ubiA (NIES2134_119580).
  Chorismate <=> 4-Hydroxybenzoate. 4-Hydroxybenzoate + Pyruvate <=> Chorismate (R01302, EC 4.1.3.40). Catalysed by chorismate lyase: ycf21 (NIES2134_114790).
  4-Hydroxy-3-polyprenylbenzoate => 2-Polyprenylphenol. 2-Polyprenylphenol + CO2 <=> 4-Hydroxy-3-polyprenylbenzoate (R04985, EC 4.1.1.98). Catalysed by 4-hydroxy-3-polyprenylbenzoate decarboxylase: NIES2134_121470; flavin prenyltransferase: ubiX (NIES2134_107180).
  2-Polyprenyl-6-methoxyphenol => 2-Methoxy-6-all-trans-polyprenyl-1,4-benzoquinol. 2-Polyprenyl-6-methoxyphenol + Oxygen <=> 2-Methoxy-6-all-trans-polyprenyl-1,4-benzoquinol + H2O (R12658, EC 1.14.13.-). Catalysed by 2-octaprenyl-6-methoxyphenol hydroxylase: NIES2134_122140.
  2-Methyl-6-solanyl-1,4-benzoquinol => Plastoquinol-9. S-Adenosyl-L-methionine + 2-Methyl-6-solanyl-1,4-benzoquinol <=> S-Adenosyl-L-homocysteine + Plastoquinol-9 (R10709, EC 2.1.1.295). Catalysed by MPBQ/MSBQ methyltransferase: NIES2134_116440.
  2-Polyprenyl-6-methoxyphenol + Oxygen <=> 2-Polyprenyl-6-methoxy-1,4-benzoquinone + H2O (R08773, EC 1.14.13.-). Catalysed by 2-octaprenyl-6-methoxyphenol hydroxylase: NIES2134_122140.

Compounds on the reference map, across all species
L-Tyrosine; 4-Hydroxybenzoate; p-Coumaroyl-CoA; Chorismate; Geranyl diphosphate; Geranylgeranyl diphosphate; Ubiquinol; trans-Cinnamate; Homogentisate; 4-Coumarate; Menaquinone; Isochorismate; 3-(4-Hydroxyphenyl)pyruvate; Phylloquinone; alpha-Tocopherol; gamma-Tocopherol; 2-Succinylbenzoate; 4-Hydroxybenzoyl-CoA; 2-Succinylbenzoyl-CoA; Phylloquinol; 1,4-Dihydroxy-2-naphthoate; (R)-3-(4-Hydroxyphenyl)lactate; 4-(beta-D-Glucosyloxy)benzoate; all-trans-Nonaprenyl diphosphate; Phytyl diphosphate; 2-Polyprenylphenol; (1R,6R)-6-Hydroxy-2-succinylcyclohexa-2,4-diene-1-carboxylate; Menaquinol; all-trans-Polyprenyl diphosphate; 4-Hydroxy-3-polyprenylbenzoate; Vitamin K1 epoxide; Spirodilactone; Geranylhydroquinone; 2-Phytyl-1,4-naphthoquinone; delta-Tocopherol; beta-Tocopherol; alpha-Tocotrienol; beta-Tocotrienol; gamma-Tocotrienol; delta-Tocotrienol; 1,4-Dihydroxy-2-naphthoyl-CoA; 2-Methyl-6-phytylquinol; 2,3-Dimethyl-5-phytylquinol; 2-Succinyl-5-enolpyruvyl-6-hydroxy-3-cyclohexene-1-carboxylate; Plastoquinol-9; Futalosine; Dehypoxanthine futalosine; Cyclic dehypoxanthine futalosine; 1,4-Dihydroxy-6-naphthoate; Shikonin; 2-Polyprenyl-6-hydroxyphenol; 2-Polyprenyl-6-methoxyphenol; 3,4-Dihydroxy-5-polyprenylbenzoate; 3-Methoxy-4-hydroxy-5-polyprenylbenzoate; 2-Methyl-6-solanyl-1,4-benzoquinol; Geranyl-hydroxybenzoate; 3''-Hydroxy-geranylhydroquinone; Deoxyshikonin; Dihydroechinofuran; Dihydroshikonofuran; Demethylmenaquinol; 2-Methoxy-6-all-trans-polyprenyl-1,4-benzoquinol; 5-Methoxy-2-methyl-3-(all-trans-polyprenyl)benzene-1,4-diol; 2,3-Epoxymenaquinone; 6-Geranylgeranyl-2-methylbenzene-1,4-diol; 6-Geranylgeranyl-2,3-dimethylbenzene-1,4-diol; 3-[(1-Carboxyvinyl)oxy]benzoate; 6-Amino-6-deoxyfutalosine; Demethylphylloquinol; 3-Demethylubiquinol; 2-Carboxy-1,4-naphthoquinone

Name of this pathway: Ubiquinone and other terpenoid-quinone biosynthesis - Thermostichus vulcanus
KEGG pathway tvn00130
Class: Metabolism > Metabolism of cofactors and vitamins

Ubiquinone (UQ), also called coenzyme Q, and plastoquinone (PQ) are electron carriers in oxidative phosphorylation and photosynthesis, respectively. The quinoid nucleus of ubiquinone is derived from the shikimate pathway; 4-hydroxybenzoate is directly formed from chorismate in bacteria, while it can be formed from either chorismate or tyrosine in yeast. The following biosynthesis of terpenoid moiety involves reactions of prenylation, decarboxylation, and three hydroxylations alternating with three methylations. The order of these reactions are somewhat different between bacteria and yeast. Phylloquinone (vitamin K1), menaquinone (vitamin K2), and tocopherol (vitamin E) are fat-soluble vitamins. Phylloquinone is a compound present in all photosynthetic plants serving as a cofactor for photosystem I-mediated electron transport. Menaquinone is an obligatory component of the electron-transfer pathway in bacteria.

Related pathways
  Oxidative phosphorylation; Phenylalanine, tyrosine and tryptophan biosynthesis; Terpenoid backbone biosynthesis
